Organism: Amborella trichopoda
Source: MapMan bin assignment (PLAZA 5.0)

Genes assigned to this bin (1):
- ATR0706G272

MapMan bin: RNA biosynthesis > transcriptional regulation > Homeobox  transcription factor superfamily > transcription factor (LD)
Identifier: 15.5.3.9
Parent bin: RNA biosynthesis > transcriptional regulation > Homeobox  transcription factor superfamily
